A KEGG organism pathway
Organism: Phasianus colchicus (Ring-necked pheasant) (Eukaryotes > Animals > Birds > Galliformes)
The steps and any description are KEGG's general ones. This genome's genes are matched to them by orthology.

[Reactions]
L-Tyrosine => L-Tyrosyl-tRNA(Tyr). ATP + L-Tyrosine + tRNA(Tyr) <=> AMP + Diphosphate + L-Tyrosyl-tRNA(Tyr) (R02918, EC 6.1.1.1). Catalysed by tyrosyl-tRNA synthetase: YARS2 (116226834), YARS1 (116229955).
L-Alanine => L-Alanyl-tRNA. ATP + L-Alanine + tRNA(Ala) <=> AMP + Diphosphate + L-Alanyl-tRNA (R03038, EC 6.1.1.7). Catalysed by alanyl-tRNA synthetase: AARS2 (116229486), AARS1 (116243784).
L-Arginine => L-Arginyl-tRNA(Arg). ATP + L-Arginine + tRNA(Arg) <=> AMP + Diphosphate + L-Arginyl-tRNA(Arg) (R03646, EC 6.1.1.19). Catalysed by arginyl-tRNA synthetase: RARS1 (116231991), RARS2 (116240495).
L-Asparagine => L-Asparaginyl-tRNA(Asn). ATP + L-Asparagine + tRNA(Asn) <=> AMP + Diphosphate + L-Asparaginyl-tRNA(Asn) (R03648, EC 6.1.1.22). Catalysed by asparaginyl-tRNA synthetase: NARS2 (116230363), NARS1 (116239175).
L-Asparaginyl-tRNA(Asn) => L-Aspartyl-tRNA(Asn). L-Asparaginyl-tRNA(Asn) + L-Glutamate + Orthophosphate + ADP <=> L-Aspartyl-tRNA(Asn) + L-Glutamine + ATP + H2O (R04212, EC 6.3.5.6). Catalysed by aspartyl-tRNA(Asn)/glutamyl-tRNA(Gln) amidotransferase subunit A: QRSL1 (116240749); aspartyl-tRNA(Asn)/glutamyl-tRNA(Gln) amidotransferase subunit B: GATB (116226144); aspartyl-tRNA(Asn)/glutamyl-tRNA(Gln) amidotransferase subunit C: GATC (116228423).
L-Cysteine => L-Cysteinyl-tRNA(Cys). ATP + L-Cysteine + tRNA(Cys) <=> AMP + Diphosphate + L-Cysteinyl-tRNA(Cys) (R03650, EC 6.1.1.16). Catalysed by cysteinyl-tRNA synthetase: CARS2 (116242801), CARS1 (116242971).
L-Glutamine => Glutaminyl-tRNA. ATP + L-Glutamine + tRNA(Gln) <=> AMP + Diphosphate + Glutaminyl-tRNA (R03652, EC 6.1.1.18). Catalysed by glutaminyl-tRNA synthetase: QARS1 (116237503).
Glutaminyl-tRNA => L-Glutamyl-tRNA(Gln). Glutaminyl-tRNA + L-Glutamate + Orthophosphate + ADP <=> L-Glutamyl-tRNA(Gln) + L-Glutamine + ATP + H2O (R03905, EC 6.3.5.7). Catalysed by aspartyl-tRNA(Asn)/glutamyl-tRNA(Gln) amidotransferase subunit A: QRSL1; aspartyl-tRNA(Asn)/glutamyl-tRNA(Gln) amidotransferase subunit B: GATB; aspartyl-tRNA(Asn)/glutamyl-tRNA(Gln) amidotransferase subunit C: GATC.
Glycine => Glycyl-tRNA(Gly). ATP + Glycine + tRNA(Gly) <=> AMP + Diphosphate + Glycyl-tRNA(Gly) (R03654, EC 6.1.1.14). Catalysed by glycyl-tRNA synthetase: GARS1 (116238240).
L-Histidine => L-Histidyl-tRNA(His). ATP + L-Histidine + tRNA(His) <=> AMP + Diphosphate + L-Histidyl-tRNA(His) (R03655, EC 6.1.1.21). Catalysed by histidyl-tRNA synthetase: 116237720, HARS1 (116237722).
L-Isoleucine => L-Isoleucyl-tRNA(Ile). ATP + L-Isoleucine + tRNA(Ile) <=> AMP + Diphosphate + L-Isoleucyl-tRNA(Ile) (R03656, EC 6.1.1.5). Catalysed by isoleucyl-tRNA synthetase: IARS2 (116230672), IARS1 (116239172).
L-Leucine => L-Leucyl-tRNA. ATP + L-Leucine + tRNA(Leu) <=> AMP + Diphosphate + L-Leucyl-tRNA (R03657, EC 6.1.1.4). Catalysed by leucyl-tRNA synthetase: LARS2 (116227196), LARS1 (116232268).
L-Lysine => L-Lysyl-tRNA. ATP + L-Lysine + tRNA(Lys) <=> AMP + Diphosphate + L-Lysyl-tRNA (R03658, EC 6.1.1.6). Catalysed by lysyl-tRNA synthetase, class II: KARS1 (116243967).
L-Methionine => L-Methionyl-tRNA. ATP + L-Methionine + tRNA(Met) <=> AMP + Diphosphate + L-Methionyl-tRNA (R03659, EC 6.1.1.10). Catalysed by methionyl-tRNA synthetase: MARS2 (116229528), MARS1 (116238871).
L-Methionyl-tRNA + 10-Formyltetrahydrofolate <=> Tetrahydrofolate + N-Formylmethionyl-tRNA (R03940, EC 2.1.2.9). Catalysed by methionyl-tRNA formyltransferase: MTFMT (116225452).
L-Phenylalanine => L-Phenylalanyl-tRNA(Phe). ATP + L-Phenylalanine + tRNA(Phe) <=> AMP + Diphosphate + L-Phenylalanyl-tRNA(Phe) (R03660, EC 6.1.1.20). Catalysed by phenylalanyl-tRNA synthetase alpha chain: FARS2 (116226425), FARSA (116243070); phenylalanyl-tRNA synthetase beta chain: FARSB (116230931).
L-Proline => L-Prolyl-tRNA(Pro). ATP + L-Proline + tRNA(Pro) <=> AMP + Diphosphate + L-Prolyl-tRNA(Pro) (R03661, EC 6.1.1.15). Catalysed by prolyl-tRNA synthetase: PARS2 (116235103); bifunctional glutamyl/prolyl-tRNA synthetase: EPRS1 (116230645).
L-Serine => L-Seryl-tRNA(Ser). ATP + L-Serine + tRNA(Ser) <=> AMP + Diphosphate + L-Seryl-tRNA(Ser) (R03662, EC 6.1.1.11). Catalysed by seryl-tRNA synthetase: SARS2 (116237785), SARS1 (116238710).
L-Threonine => L-Threonyl-tRNA(Thr). ATP + L-Threonine + tRNA(Thr) <=> AMP + Diphosphate + L-Threonyl-tRNA(Thr) (R03663, EC 6.1.1.3). Catalysed by threonyl-tRNA synthetase: TARS1 (116238617), TARS2 (116240835), 116244636.
L-Tryptophan => L-Tryptophanyl-tRNA(Trp). ATP + L-Tryptophan + tRNA(Trp) <=> AMP + Diphosphate + L-Tryptophanyl-tRNA(Trp) (R03664, EC 6.1.1.2). Catalysed by tryptophanyl-tRNA synthetase: WARS1 (116228846), WARS2 (116242306).
L-Valine => L-Valyl-tRNA(Val). ATP + L-Valine + tRNA(Val) <=> AMP + Diphosphate + L-Valyl-tRNA(Val) (R03665, EC 6.1.1.9). Catalysed by valyl-tRNA synthetase: VARS2 (116239880).
L-Aspartate => L-Aspartyl-tRNA(Asp). tRNA(Asp) + L-Aspartate + ATP <=> L-Aspartyl-tRNA(Asp) + Diphosphate + AMP (R05577, EC 6.1.1.12). Catalysed by aspartyl-tRNA synthetase: DARS2 (116230462); aspartyl-tRNA synthetase: DARS1 (116227435).
L-Glutamate => L-Glutamyl-tRNA(Glu). tRNA(Glu) + L-Glutamate + ATP <=> L-Glutamyl-tRNA(Glu) + Diphosphate + AMP (R05578, EC 6.1.1.17). Catalysed by glutamyl-tRNA synthetase: EARS2 (116237480); bifunctional glutamyl/prolyl-tRNA synthetase: EPRS1.
L-Serine => L-Seryl-tRNA(Sec). ATP + L-Serine + tRNA(Sec) <=> AMP + Diphosphate + L-Seryl-tRNA(Sec) (R08218, EC 6.1.1.11). Catalysed by seryl-tRNA synthetase: SARS2, SARS1.
L-Seryl-tRNA(Sec) => O-Phosphoseryl-tRNA(Sec). L-Seryl-tRNA(Sec) + ATP <=> O-Phosphoseryl-tRNA(Sec) + ADP (R08223, EC 2.7.1.164). Catalysed by O-phosphoseryl-tRNA(Sec) kinase: PSTK (116231553).
O-Phosphoseryl-tRNA(Sec) => L-Selenocysteinyl-tRNA(Sec). O-Phosphoseryl-tRNA(Sec) + Selenophosphoric acid + H2O <=> L-Selenocysteinyl-tRNA(Sec) + 2 Orthophosphate (R08224, EC 2.9.1.2). Catalysed by O-phospho-L-seryl-tRNASec:L-selenocysteinyl-tRNA synthase: SEPSECS (116225834).

[Other genes on the map]
KEH24_t08 (64988804): tRNA-Ala [K14218]
KEH24_t16 (64988794): tRNA-Arg [K14219]
KEH24_t09 (64988805): tRNA-Asn [K14220]
KEH24_t13 (64988808): tRNA-Asp [K14221]
KEH24_t10 (64988806): tRNA-Cys [K14222]
KEH24_t05 (64988802): tRNA-Gln [K14223]
KEH24_t22 (64988797): tRNA-Glu [K14224]
KEH24_t15 (64988793): tRNA-Gly [K14225]
KEH24_t17 (64988795): tRNA-His [K14226]
KEH24_t04 (64988789): tRNA-Ile [K14227]
KEH24_t03 (64988801): tRNA-Leu [K14228]
KEH24_t19 (64988810): tRNA-Leu [K14228]
KEH24_t14 (64988792): tRNA-Lys [K14229]
KEH24_t06 (64988803): tRNA-Met [K14230]
KEH24_t01 (64988812): tRNA-Phe [K14231]
KEH24_t21 (64988811): tRNA-Pro [K14232]
KEH24_t12 (64988791): tRNA-Ser [K14233]
KEH24_t18 (64988809): tRNA-Ser [K14233]
KEH24_t20 (64988796): tRNA-Thr [K14234]
KEH24_t07 (64988790): tRNA-Trp [K14235]
KEH24_t11 (64988807): tRNA-Tyr [K14236]
KEH24_t02 (64988799): tRNA-Val [K14237]

The pathway described above: Aminoacyl-tRNA biosynthesis - Phasianus colchicus (Ring-necked pheasant)
KEGG pathway pcoc00970
Class: Genetic Information Processing > Translation
